A KEGG organism pathway
Organism: Lysinibacter sp. HNR (Prokaryotes > Bacteria > Actinomycetota > Lysinibacter)
Derived from the reference map by orthology, which does not show that the pathway is active here.
Only part of this genome's gene assignments is listed here.

Reaction sequence 1:
(1) beta-D-Glucose 6-phosphate => D-Glucono-1,5-lactone 6-phosphate. beta-D-Glucose 6-phosphate + NADP+ <=> D-Glucono-1,5-lactone 6-phosphate + NADPH + H+ (R02736, EC 1.1.1.363, 1.1.1.49). Catalysed by glucose-6-phosphate 1-dehydrogenase: zwf (FrondiHNR_06735). Alternatively: beta-D-Glucose 6-phosphate + NAD+ <=> D-Glucono-1,5-lactone 6-phosphate + NADH + H+ (R10907, EC 1.1.1.363). Catalysed by glucose-6-phosphate 1-dehydrogenase: zwf.
(2) D-Glucono-1,5-lactone 6-phosphate => 6-Phospho-D-gluconate. D-Glucono-1,5-lactone 6-phosphate + H2O <=> 6-Phospho-D-gluconate (R02035, EC 3.1.1.31). Catalysed by 6-phosphogluconolactonase: pgl (FrondiHNR_06725).
(3) 6-Phospho-D-gluconate => D-Ribulose 5-phosphate. 6-Phospho-D-gluconate + NADP+ <=> D-Ribulose 5-phosphate + CO2 + NADPH + H+ (R01528, EC 1.1.1.44). Catalysed by 6-phosphogluconate dehydrogenase: gndA (FrondiHNR_04475). Alternatively: 6-Phospho-D-gluconate + NAD+ <=> D-Ribulose 5-phosphate + CO2 + NADH + H+ (R10221, EC 1.1.1.343). Catalysed by 6-phosphogluconate dehydrogenase: gndA.
(4) D-Ribulose 5-phosphate <=> D-Xylulose 5-phosphate (R01529, EC 5.1.3.1). Catalysed by ribulose-phosphate 3-epimerase: rpe (FrondiHNR_07675).
(5) From the product of step 3: D-Ribulose 5-phosphate <=> D-Ribose 5-phosphate. D-Ribose 5-phosphate <=> D-Ribulose 5-phosphate (R01056, EC 5.3.1.6). Catalysed by ribose 5-phosphate isomerase B: FrondiHNR_08020.
(6) D-Ribose 5-phosphate + D-Xylulose 5-phosphate <=> Sedoheptulose 7-phosphate + D-Glyceraldehyde 3-phosphate. Sedoheptulose 7-phosphate + D-Glyceraldehyde 3-phosphate <=> D-Ribose 5-phosphate + D-Xylulose 5-phosphate (R01641, EC 2.2.1.1). Catalysed by transketolase: tkt (FrondiHNR_06750), tkt (FrondiHNR_08420).
(7) Sedoheptulose 7-phosphate + D-Glyceraldehyde 3-phosphate <=> D-Erythrose 4-phosphate + D-Fructose 6-phosphate (R08575, EC 2.2.1.2). Catalysed by transaldolase: tal (FrondiHNR_06745).
(8) D-Erythrose 4-phosphate + D-Xylulose 5-phosphate <=> D-Fructose 6-phosphate + D-Glyceraldehyde 3-phosphate. D-Fructose 6-phosphate + D-Glyceraldehyde 3-phosphate <=> D-Erythrose 4-phosphate + D-Xylulose 5-phosphate (R01067, EC 2.2.1.1). Catalysed by transketolase: tkt.
(9) D-Fructose 6-phosphate <=> alpha-D-Glucose 6-phosphate. alpha-D-Glucose 6-phosphate <=> D-Fructose 6-phosphate (R13199, EC 5.3.1.9). Catalysed by glucose-6-phosphate isomerase: FrondiHNR_06740.
(10) alpha-D-Glucose 6-phosphate <=> beta-D-Glucose 6-phosphate (R02739, EC 5.3.1.9). Catalysed by glucose-6-phosphate isomerase: FrondiHNR_06740.

Reaction sequence 2 (genes listed for only part of it):
(1) D-Ribulose 5-phosphate + Formaldehyde <=> D-arabino-Hex-3-ulose 6-phosphate. Reaction R05338.
(2) D-arabino-Hex-3-ulose 6-phosphate <=> D-Fructose 6-phosphate. Reaction R05339.
(3) D-Fructose 6-phosphate => D-Fructose 1,6-bisphosphate. ATP + D-Fructose 6-phosphate <=> ADP + D-Fructose 1,6-bisphosphate (R00756, EC 2.7.1.11). Catalysed by ATP-dependent phosphofructokinase / diphosphate-dependent phosphofructokinase: FrondiHNR_09195.
(4) D-Fructose 1,6-bisphosphate <=> D-Glyceraldehyde 3-phosphate. D-Fructose 1,6-bisphosphate <=> Glycerone phosphate + D-Glyceraldehyde 3-phosphate (R01068, EC 4.1.2.13). Catalysed by fructose-bisphosphate aldolase, class II: FrondiHNR_03685, fbaA (FrondiHNR_05275).

Further reactions:
  D-Ribose 5-phosphate <=> 5-Phospho-alpha-D-ribose 1-diphosphate. ATP + D-Ribose 5-phosphate <=> AMP + 5-Phospho-alpha-D-ribose 1-diphosphate (R01049, EC 2.7.6.1). Catalysed by ribose-phosphate pyrophosphokinase: FrondiHNR_04470.
  D-Fructose 6-phosphate <=> D-Fructose 1,6-bisphosphate. Diphosphate + D-Fructose 6-phosphate <=> Orthophosphate + D-Fructose 1,6-bisphosphate (R00764, EC 2.7.1.90). Catalysed by ATP-dependent phosphofructokinase / diphosphate-dependent phosphofructokinase: FrondiHNR_09195.
  D-Fructose 1,6-bisphosphate => D-Fructose 6-phosphate. D-Fructose 1,6-bisphosphate + H2O <=> D-Fructose 6-phosphate + Orthophosphate (R00762, EC 3.1.3.11). Catalysed by fructose-1,6-bisphosphatase II: glpX (FrondiHNR_05280).
  alpha-D-Glucose 6-phosphate <=> beta-D-Fructose 6-phosphate (R02740, EC 5.3.1.9). Catalysed by glucose-6-phosphate isomerase: FrondiHNR_06740.
  D-Gluconic acid => 6-Phospho-D-gluconate. ATP + D-Gluconic acid <=> ADP + 6-Phospho-D-gluconate (R01737, EC 2.7.1.12). Catalysed by gluconokinase: FrondiHNR_04485, FrondiHNR_09980.
  D-Ribose <=> D-Ribose 5-phosphate. ATP + D-Ribose <=> ADP + D-Ribose 5-phosphate (R01051, EC 2.7.1.15). Catalysed by ribokinase: FrondiHNR_00945, FrondiHNR_02290, FrondiHNR_04975.
  alpha-D-Ribose 1-phosphate <=> D-Ribose 5-phosphate (R01057, EC 5.4.2.2). Catalysed by phosphoglucomutase: pgm (FrondiHNR_01040).
  beta-D-Glucose <=> D-Glucono-1,5-lactone. beta-D-Glucose + NAD+ <=> D-Glucono-1,5-lactone + NADH + H+ (R01520, EC 1.1.1.47). Catalysed by glucose 1-dehydrogenase: FrondiHNR_07465.
  beta-D-Glucose <=> D-Glucono-1,5-lactone. beta-D-Glucose + NADP+ <=> D-Glucono-1,5-lactone + NADPH + H+ (R01521, EC 1.1.1.47). Catalysed by glucose 1-dehydrogenase: FrondiHNR_07465.
  2-Deoxy-D-ribose 5-phosphate <=> D-Glyceraldehyde 3-phosphate. 2-Deoxy-D-ribose 5-phosphate <=> D-Glyceraldehyde 3-phosphate + Acetaldehyde (R01066, EC 4.1.2.4). Catalysed by deoxyribose-phosphate aldolase: deoC (FrondiHNR_02285), deoC (FrondiHNR_08395).
  Deoxyribose <=> 2-Deoxy-D-ribose 5-phosphate. 2-Deoxy-D-ribose 5-phosphate + ADP <=> Deoxyribose + ATP (R02750, EC 2.7.1.15). Catalysed by ribokinase: FrondiHNR_00945, FrondiHNR_02290, FrondiHNR_04975.

The pathway described above: Pentose phosphate pathway - Lysinibacter sp. HNR
KEGG pathway lyh00030
Class: Metabolism > Carbohydrate metabolism

Modules complete in this genome:
  Pentose phosphate pathway (Pentose phosphate cycle) (M00004)
  PRPP biosynthesis, ribose-5P => PRPP (M00005)
  Pentose phosphate pathway, oxidative phase, glucose-6P => ribulose-5P (M00006)
  Pentose phosphate pathway, non-oxidative phase, fructose-6P => ribose-5P (M00007)
